Organism: Glaciimonas soli. Proteins placed by automatic annotation (unreviewed entries).

Sub-pathway: 5-phospho-alpha-D-ribose 1-diphosphate from D-ribose 5-phosphate (route I)
Step 1 of 1: ribose-phosphate diphosphokinase (EC 2.7.6.1). Genes: prs (GEV47_06725, A0A843YSN9)
  D-ribose 5-phosphate + ATP = 5-phospho-alpha-D-ribose 1-diphosphate + AMP + H(+) [RHEA:15609]

Pathway: 5-phospho-alpha-D-ribose 1-diphosphate biosynthesis (metabolic intermediate biosynthesis) in Glaciimonas soli.
